Salmonella enterica subsp. enterica serovar Typhi PM016/13
==========================================================

Carbohydrate-active enzymes of this genome, by CAZy family (locus or protein name [GenBank protein]).
Taxonomy ID: 90370
Lineage: cellular organisms; Bacteria; Pseudomonadati; Pseudomonadota; Gammaproteobacteria; Enterobacterales; Enterobacteriaceae; Salmonella; Salmonella enterica; Salmonella enterica subsp. enterica
Glycoside Hydrolases (GH) in 49 proteins; GlycosylTransferases (GT) in 46 proteins; Carbohydrate Esterases (CE) in 3 proteins; Carbohydrate-Binding Modules (CBM) in 8 proteins

GH1
  ACT03_14040 [ALG18257.1]
  ACT03_10450 [ALG17603.1]
GH3
  ACT03_04145 [ALG16467.1]
  ACT03_22545 [ALG19799.1]
GH4
  ACT03_01540 [ALG16004.1]
  ACT03_16795 [ALG18743.1]
GH8
  ACT03_13245 [ALG18110.1]
GH13
  ACT03_00110 [ALG15749.1]
  ACT03_18225 [ALG19004.1]
  ACT03_13475 (MalS) [ALG18152.1]
  ACT03_02930 (fragment) [ALG16250.1]
  ACT03_02935 [ALG16251.1]
GH18+CBM5
  ACT03_19075 [ALG19155.1]
GH19
  ACT03_05105 [ALG16645.1]
GH23
  ACT03_20445 [ALG19407.1]
  ACT03_09495 [ALG17428.1]
  ACT03_02455 [ALG16170.1]
  ACT03_10735 (MltC) [ALG17659.1]
  ACT03_00935 [ALG15893.1]
  ACT03_18895 [ALG19122.1]
GH23+CBM50+CBM50
  ACT03_08690 (MltD) [ALG17291.1]
GH24
  ACT03_17350 [ALG18840.1]
  ACT03_13185 (fragment) [ALG18099.1]
  ACT03_15695 [ALG18544.1]
GH31
  ACT03_19195 [ALG19175.1]
  ACT03_14780 [ALG18387.1]
  ACT03_13905 [ALG18236.1]
GH33
  ACT03_01200 [ALG15941.1]
GH37
  ACT03_13175 (TreF) [ALG18097.1]
  ACT03_00950 (TreA) [ALG15896.1]
GH43
  ACT03_19760 [ALG19282.1]
GH73
  ACT03_04280 (FlgJ) [ALG16492.1]
  ACT03_13465 [ALG18151.1]
GH77
  ACT03_12780 (MalQ) [ALG18022.1]
GH102
  ACT03_10090 (MltA) [ALG17537.1]
GH103
  ACT03_09260 [ALG17383.1]
GH105
  ACT03_00360 [ALG15793.1]
GH108
  ACT03_01100 [ALG15924.1]
  ACT03_19065 [ALG19153.1]
GH127
  ACT03_13550 [ALG18167.1]
GH186
  ACT03_04440 (MdoG) [ALG16522.1]
  ACT03_03235 (MdoD) [ALG16304.1]
GHnc
  ACT03_17060 [ALG18786.1]
  ACT03_17020 [ALG18779.1]
  ACT03_14170 [ALG18281.1]
  ACT03_04195 [ALG16475.1]
GT1
  ACT03_08955 [ALG17334.1]
GT2
  ACT03_04435 [ALG16521.1]
  ACT03_13695 [ALG18195.1]
  ACT03_21930 [ALG19685.1]
  ACT03_23020 [ALG19889.1]
  ACT03_21380 (fragment) [ALG19578.1]
  ACT03_13255 (BcsA) [ALG18112.1]
  ACT03_07175 [ALG17014.1]
  ACT03_22875 [ALG19862.1]
  ACT03_22895 [ALG19865.1]
  ACT03_23030 [ALG19891.1]
  ACT03_06425 [ALG16883.1]
GT4
  ACT03_13775 [ALG18211.1]
  ACT03_13755 [ALG18207.1]
  ACT03_22920 [ALG19870.1]
  ACT03_06420 [ALG16882.1]
  ACT03_22885 [ALG19864.1]
  ACT03_17530 (TviE) [ALG18876.1]
  ACT03_23025 [ALG19890.1]
  ACT03_13730 [ALG18202.1]
  ACT03_22950 [ALG19875.1]
GT5
  ACT03_12820 (GlgA) [ALG18030.1]
GT8
  ACT03_13745 [ALG18205.1]
  ACT03_13750 [ALG18206.1]
GT9
  ACT03_13720 [ALG18200.1]
  ACT03_13715 [ALG18199.1]
  ACT03_13780 [ALG18212.1]
GT19
  ACT03_20140 (LpxB) [ALG19353.1]
GT20
  ACT03_00275 [ALG15776.1]
GT26
  ACT03_15975 [ALG18595.1]
GT28
  ACT03_19650 (MurG) [ALG19260.1]
GT30
  ACT03_13785 [ALG18213.1]
GT35
  ACT03_12815 [ALG18029.1]
  ACT03_12785 [ALG18023.1]
GT51
  ACT03_12680 (MrcA) [ALG18003.1]
  ACT03_19980 (MrcB) [ALG19323.1]
  ACT03_11850 (MtgA) [ALG17856.1]
  ACT03_20625 [ALG19440.1]
GT56
  ACT03_15965 [ALG18593.1]
GT73
  ACT03_13735 [ALG18203.1]
GT83
  ACT03_21915 (ArnT) [ALG19682.1]
GT119
  ACT03_19645 [ALG19259.1]
  ACT03_06800 [ALG16945.1]
GT120
  ACT03_15970 [ALG18594.1]
GT121
  ACT03_13725 [ALG18201.1]
GTnc
  ACT03_06400 [ALG16880.1]
CE8
  ACT03_06140 [ALG16835.1]
CE9
  ACT03_06615 (NagA) [ALG16918.1]
CE11
  ACT03_19680 (LpxC) [ALG19266.1]
CBM34+GH13
  ACT03_07950 [ALG17156.1]
CBM48+GH13
  ACT03_12835 [ALG18033.1]
  ACT03_12830 [ALG18032.1]
CBM50
  ACT03_10380 [ALG20096.1]
  ACT03_00465 [ALG15813.1]
  ACT03_09730 (NlpD) [ALG17470.1]